One subsystem of AGORA2 Lachnoanaerobaculum orale DSM 24553, a genome-scale metabolic model of Lachnoanaerobaculum orale DSM 24553, version 2.01: 130 reactions and 110 genes (part 2 of 2).
Reactions are grouped by the subsystem they have in other AGORA2 strains.

57. Glycyl-L-tyrosine transport via ABC system
   ATP [cytoplasm] + Glycyl-L-tyrosine [extracellular] + H2O [cytoplasm] => ADP [cytoplasm] + Glycyl-L-tyrosine [cytoplasm] + H+ [cytoplasm] + phosphate [cytoplasm]
   Genes: Lachnoanaerobaculum_orale_DSM_24553__.RAST.CDS.100 or Lachnoanaerobaculum_orale_DSM_24553__.RAST.CDS.956 or Lachnoanaerobaculum_orale_DSM_24553__.RAST.CDS.98 or Lachnoanaerobaculum_orale_DSM_24553__.RAST.CDS.99 or Lachnoanaerobaculum_orale_DSM_24553__.RAST.CDS.955 or Lachnoanaerobaculum_orale_DSM_24553__.RAST.CDS.103 or Lachnoanaerobaculum_orale_DSM_24553__.RAST.CDS.193 or Lachnoanaerobaculum_orale_DSM_24553__.RAST.CDS.952 or Lachnoanaerobaculum_orale_DSM_24553__.RAST.CDS.101 or Lachnoanaerobaculum_orale_DSM_24553__.RAST.CDS.102

58. H2O Transport via Diffusion
   H2O [extracellular] <=> H2O [cytoplasm]

59. h2s transport (diffusion)
   Hydrogen sulfide [extracellular] <=> Hydrogen sulfide [cytoplasm]

60. Heme transport via ABC system, EC 3.6.3.41
   ATP [cytoplasm] + H2O [cytoplasm] + Protoheme [extracellular] => ADP [cytoplasm] + H+ [cytoplasm] + Protoheme [cytoplasm] + phosphate [cytoplasm]

61. hexanesulfonate transport via ABC system
   ATP [cytoplasm] + H2O [cytoplasm] + hexanesulfonate [extracellular] => ADP [cytoplasm] + H+ [cytoplasm] + hexanesulfonate [cytoplasm] + phosphate [cytoplasm]
   Genes: unknown genes and Lachnoanaerobaculum_orale_DSM_24553__.RAST.CDS.2390

62. Mercury (Hg+2) ABC transporter
   ATP [cytoplasm] + H2O [cytoplasm] + Hg2+ [cytoplasm] => ADP [cytoplasm] + H+ [cytoplasm] + Hg2+ [extracellular] + phosphate [cytoplasm]
   Genes: Lachnoanaerobaculum_orale_DSM_24553__.RAST.CDS.2173 or Lachnoanaerobaculum_orale_DSM_24553__.RAST.CDS.1963 or Lachnoanaerobaculum_orale_DSM_24553__.RAST.CDS.1483 or Lachnoanaerobaculum_orale_DSM_24553__.RAST.CDS.1595 or Lachnoanaerobaculum_orale_DSM_24553__.RAST.CDS.2220

63. L-histidine reversible transport via proton symport
   H+ [extracellular] + L-histidine [extracellular] <=> H+ [cytoplasm] + L-histidine [cytoplasm]

64. Hypoxanthine Transport
   Hypoxanthine [extracellular] <=> Hypoxanthine [cytoplasm]
   Genes: Lachnoanaerobaculum_orale_DSM_24553__.RAST.CDS.1764

65. L-isoleucine transport via ABC system
   ATP [cytoplasm] + H2O [cytoplasm] + L-isoleucine [extracellular] => ADP [cytoplasm] + H+ [cytoplasm] + L-isoleucine [cytoplasm] + phosphate [cytoplasm]
   Genes: Lachnoanaerobaculum_orale_DSM_24553__.RAST.CDS.889 or Lachnoanaerobaculum_orale_DSM_24553__.RAST.CDS.885 or Lachnoanaerobaculum_orale_DSM_24553__.RAST.CDS.887 or Lachnoanaerobaculum_orale_DSM_24553__.RAST.CDS.888 or Lachnoanaerobaculum_orale_DSM_24553__.RAST.CDS.886

66. L-isoleucine reversible transport via proton symport
   H+ [extracellular] + L-isoleucine [extracellular] <=> H+ [cytoplasm] + L-isoleucine [cytoplasm]
   Genes: Lachnoanaerobaculum_orale_DSM_24553__.RAST.CDS.551 or Lachnoanaerobaculum_orale_DSM_24553__.RAST.CDS.1742

67. Indole transport via proton symport, reversible
   H+ [extracellular] + Indole [extracellular] <=> H+ [cytoplasm] + Indole [cytoplasm]

68. isethionate transport via ABC system
   ATP [cytoplasm] + H2O [cytoplasm] + Isethionic acid [extracellular] => ADP [cytoplasm] + H+ [cytoplasm] + Isethionic acid [cytoplasm] + phosphate [cytoplasm]
   Genes: unknown genes and Lachnoanaerobaculum_orale_DSM_24553__.RAST.CDS.2390

69. L-cysteate transport via ABC system
   L-cysteate(1-) [extracellular] + ATP [cytoplasm] + H2O [cytoplasm] => L-cysteate(1-) [cytoplasm] + ADP [cytoplasm] + H+ [cytoplasm] + phosphate [cytoplasm]
   Genes: Lachnoanaerobaculum_orale_DSM_24553__.RAST.CDS.2390 and unknown genes

70. L-leucine transport via ABC system
   ATP [cytoplasm] + H2O [cytoplasm] + L-leucine [extracellular] => ADP [cytoplasm] + H+ [cytoplasm] + L-leucine [cytoplasm] + phosphate [cytoplasm]
   Genes: Lachnoanaerobaculum_orale_DSM_24553__.RAST.CDS.889 or Lachnoanaerobaculum_orale_DSM_24553__.RAST.CDS.885 or Lachnoanaerobaculum_orale_DSM_24553__.RAST.CDS.887 or Lachnoanaerobaculum_orale_DSM_24553__.RAST.CDS.888 or Lachnoanaerobaculum_orale_DSM_24553__.RAST.CDS.886

71. L-leucine reversible transport via proton symport
   H+ [extracellular] + L-leucine [extracellular] <=> H+ [cytoplasm] + L-leucine [cytoplasm]
   Genes: Lachnoanaerobaculum_orale_DSM_24553__.RAST.CDS.551 or Lachnoanaerobaculum_orale_DSM_24553__.RAST.CDS.1742

72. L-Lactate Reversible Transport via Proton Symport
   H+ [extracellular] + L-lactate [extracellular] <=> H+ [cytoplasm] + L-lactate [cytoplasm]

73. maltohexaose transport via ABC system
   ATP [cytoplasm] + H2O [cytoplasm] + Maltohexaose [extracellular] => ADP [cytoplasm] + H+ [cytoplasm] + Maltohexaose [cytoplasm] + phosphate [cytoplasm]
   Genes: Lachnoanaerobaculum_orale_DSM_24553__.RAST.CDS.1111 or Lachnoanaerobaculum_orale_DSM_24553__.RAST.CDS.2309 or Lachnoanaerobaculum_orale_DSM_24553__.RAST.CDS.1112 or Lachnoanaerobaculum_orale_DSM_24553__.RAST.CDS.2310 or Lachnoanaerobaculum_orale_DSM_24553__.RAST.CDS.1110

74. Maltotriose transport via ABC system, EC 3.6.3
   ATP [cytoplasm] + H2O [cytoplasm] + maltotriose [extracellular] => ADP [cytoplasm] + H+ [cytoplasm] + maltotriose [cytoplasm] + phosphate [cytoplasm]
   Genes: unknown gene and Lachnoanaerobaculum_orale_DSM_24553__.RAST.CDS.1110 and (Lachnoanaerobaculum_orale_DSM_24553__.RAST.CDS.1112 or Lachnoanaerobaculum_orale_DSM_24553__.RAST.CDS.2310) and (Lachnoanaerobaculum_orale_DSM_24553__.RAST.CDS.1111 or Lachnoanaerobaculum_orale_DSM_24553__.RAST.CDS.2309)

75. maltose transport via ABC system, EC 3.6.3.19
   ATP [cytoplasm] + H2O [cytoplasm] + Maltose [extracellular] => ADP [cytoplasm] + H+ [cytoplasm] + Maltose [cytoplasm] + phosphate [cytoplasm]
   Genes: ((Lachnoanaerobaculum_orale_DSM_24553__.RAST.CDS.2462 or Lachnoanaerobaculum_orale_DSM_24553__.RAST.CDS.82) and Lachnoanaerobaculum_orale_DSM_24553__.RAST.CDS.2461 and Lachnoanaerobaculum_orale_DSM_24553__.RAST.CDS.339) or Lachnoanaerobaculum_orale_DSM_24553__.RAST.CDS.79 or (Lachnoanaerobaculum_orale_DSM_24553__.RAST.CDS.1110 and (Lachnoanaerobaculum_orale_DSM_24553__.RAST.CDS.1112 or Lachnoanaerobaculum_orale_DSM_24553__.RAST.CDS.2310) and (Lachnoanaerobaculum_orale_DSM_24553__.RAST.CDS.2309 or Lachnoanaerobaculum_orale_DSM_24553__.RAST.CDS.1111))

76. maltose transport via PEP:Pyr PTS
   Maltose [extracellular] + Phosphoenolpyruvate [cytoplasm] => Maltose 6-phosphate [cytoplasm] + Pyruvate [cytoplasm]
   Genes: Lachnoanaerobaculum_orale_DSM_24553__.RAST.CDS.1901 and unknown gene and Lachnoanaerobaculum_orale_DSM_24553__.RAST.CDS.1902 and unknown gene

77. D-mannose transport via PEP:Pyr PTS
   D-Mannose [extracellular] + Phosphoenolpyruvate [cytoplasm] => D-Mannose 6-phosphate [cytoplasm] + Pyruvate [cytoplasm]
   Genes: unknown gene and Lachnoanaerobaculum_orale_DSM_24553__.RAST.CDS.1901 and Lachnoanaerobaculum_orale_DSM_24553__.RAST.CDS.1902 and unknown genes

78. L-methionyl-L-alanine transport via ABC system
   ATP [cytoplasm] + H2O [cytoplasm] + L-methionyl-L-alanine [extracellular] => ADP [cytoplasm] + H+ [cytoplasm] + L-methionyl-L-alanine [cytoplasm] + phosphate [cytoplasm]
   Genes: Lachnoanaerobaculum_orale_DSM_24553__.RAST.CDS.956 or Lachnoanaerobaculum_orale_DSM_24553__.RAST.CDS.100 or Lachnoanaerobaculum_orale_DSM_24553__.RAST.CDS.98 or Lachnoanaerobaculum_orale_DSM_24553__.RAST.CDS.99 or Lachnoanaerobaculum_orale_DSM_24553__.RAST.CDS.955 or Lachnoanaerobaculum_orale_DSM_24553__.RAST.CDS.103 or Lachnoanaerobaculum_orale_DSM_24553__.RAST.CDS.193 or Lachnoanaerobaculum_orale_DSM_24553__.RAST.CDS.952 or Lachnoanaerobaculum_orale_DSM_24553__.RAST.CDS.102 or Lachnoanaerobaculum_orale_DSM_24553__.RAST.CDS.101

79. D-methionine transport via ABC system
   ATP [cytoplasm] + H2O [cytoplasm] + D-Methionine [extracellular] => ADP [cytoplasm] + H+ [cytoplasm] + D-Methionine [cytoplasm] + phosphate [cytoplasm]
   Genes: unknown gene and (Lachnoanaerobaculum_orale_DSM_24553__.RAST.CDS.172 or Lachnoanaerobaculum_orale_DSM_24553__.RAST.CDS.715) and (Lachnoanaerobaculum_orale_DSM_24553__.RAST.CDS.171 or Lachnoanaerobaculum_orale_DSM_24553__.RAST.CDS.714)

80. L-methionine S-oxide transport via ABC system
   ATP [cytoplasm] + H2O [cytoplasm] + L-Methionine Sulfoxide [extracellular] => ADP [cytoplasm] + H+ [cytoplasm] + L-Methionine Sulfoxide [cytoplasm] + phosphate [cytoplasm]
   Genes: (Lachnoanaerobaculum_orale_DSM_24553__.RAST.CDS.714 or Lachnoanaerobaculum_orale_DSM_24553__.RAST.CDS.171) and (Lachnoanaerobaculum_orale_DSM_24553__.RAST.CDS.172 or Lachnoanaerobaculum_orale_DSM_24553__.RAST.CDS.715) and unknown gene

81. L-methionine R-oxide transport via ABC system
   ATP [cytoplasm] + H2O [cytoplasm] + L-methionine-R-sulfoxide [extracellular] => ADP [cytoplasm] + H+ [cytoplasm] + L-methionine-R-sulfoxide [cytoplasm] + phosphate [cytoplasm]
   Genes: (Lachnoanaerobaculum_orale_DSM_24553__.RAST.CDS.171 or Lachnoanaerobaculum_orale_DSM_24553__.RAST.CDS.714) and unknown gene and (Lachnoanaerobaculum_orale_DSM_24553__.RAST.CDS.715 or Lachnoanaerobaculum_orale_DSM_24553__.RAST.CDS.172)

82. L-methionine transport via ABC system
   ATP [cytoplasm] + H2O [cytoplasm] + L-methionine [extracellular] => ADP [cytoplasm] + H+ [cytoplasm] + L-methionine [cytoplasm] + phosphate [cytoplasm]
   Genes: (Lachnoanaerobaculum_orale_DSM_24553__.RAST.CDS.714 or Lachnoanaerobaculum_orale_DSM_24553__.RAST.CDS.171) and unknown gene and (Lachnoanaerobaculum_orale_DSM_24553__.RAST.CDS.172 or Lachnoanaerobaculum_orale_DSM_24553__.RAST.CDS.715)

83. magnesium transport via ABC system, EC 3.6.3.2
   ATP [cytoplasm] + H2O [cytoplasm] + magnesium [extracellular] => ADP [cytoplasm] + H+ [cytoplasm] + magnesium [cytoplasm] + phosphate [cytoplasm]

84. Menaquinone secretion (menaquinone 7)
   Menaquinone 7 [extracellular] => Menaquinone 7 [cytoplasm]

85. mannitol transport via PEP:Pyr PTS
   D-Mannitol [extracellular] + Phosphoenolpyruvate [cytoplasm] => D-Mannitol 1-phosphate [cytoplasm] + Pyruvate [cytoplasm]
   Genes: Lachnoanaerobaculum_orale_DSM_24553__.RAST.CDS.1901 and unknown gene and Lachnoanaerobaculum_orale_DSM_24553__.RAST.CDS.1902 and unknown genes

86. manganese transport via ABC system, EC 3.6.3.35
   ATP [cytoplasm] + H2O [cytoplasm] + Mn2+ [extracellular] => ADP [cytoplasm] + H+ [cytoplasm] + Mn2+ [cytoplasm] + phosphate [cytoplasm]
   Genes: Lachnoanaerobaculum_orale_DSM_24553__.RAST.CDS.483 and Lachnoanaerobaculum_orale_DSM_24553__.RAST.CDS.484 and Lachnoanaerobaculum_orale_DSM_24553__.RAST.CDS.485 and Lachnoanaerobaculum_orale_DSM_24553__.RAST.CDS.486

87. MOPS transport via ABC system
   ATP [cytoplasm] + H2O [cytoplasm] + 3-(n-Morpholino)Propanesulfonic Acid [extracellular] => ADP [cytoplasm] + H+ [cytoplasm] + 3-(n-Morpholino)Propanesulfonic Acid [cytoplasm] + phosphate [cytoplasm]
   Genes: unknown genes and Lachnoanaerobaculum_orale_DSM_24553__.RAST.CDS.2390

88. methanesulfonate transport via ABC system (periplasm)
   ATP [cytoplasm] + H2O [cytoplasm] + methanesulfonate [extracellular] => ADP [cytoplasm] + H+ [cytoplasm] + methanesulfonate [cytoplasm] + phosphate [cytoplasm]
   Genes: unknown genes and Lachnoanaerobaculum_orale_DSM_24553__.RAST.CDS.2390

89. Sodium Proton Antiporter (H:Na Is 1:1)
   H+ [extracellular] + Sodium [cytoplasm] <=> H+ [cytoplasm] + Sodium [extracellular]
   Genes: Lachnoanaerobaculum_orale_DSM_24553__.RAST.CDS.1690 or (Lachnoanaerobaculum_orale_DSM_24553__.RAST.CDS.1690 and Lachnoanaerobaculum_orale_DSM_24553__.RAST.CDS.1065)

90. Transport of Ammonium ion, EC 3.2.1.18
   Ammonium [extracellular] <=> Ammonium [cytoplasm]

91. NMN permease
   NMN [extracellular] => NMN [cytoplasm]

92. nitrate transport via ABC system
   ATP [cytoplasm] + H2O [cytoplasm] + Nitrate [extracellular] => ADP [cytoplasm] + H+ [cytoplasm] + Nitrate [cytoplasm] + phosphate [cytoplasm]
   Genes: Lachnoanaerobaculum_orale_DSM_24553__.RAST.CDS.2388

93. O2 transport in via diffusion
   O2 [extracellular] => O2 [cytoplasm]

94. Octadecanoate transport via proton symport
   H+ [extracellular] + octadecanoate (n-C18:0) [extracellular] => H+ [cytoplasm] + octadecanoate (n-C18:0) [cytoplasm]

95. Lead (Pb+2) ABC transporter
   ATP [cytoplasm] + H2O [cytoplasm] + Lead [cytoplasm] => ADP [cytoplasm] + H+ [cytoplasm] + Lead [extracellular] + phosphate [cytoplasm]
   Genes: Lachnoanaerobaculum_orale_DSM_24553__.RAST.CDS.1963 or Lachnoanaerobaculum_orale_DSM_24553__.RAST.CDS.2173 or Lachnoanaerobaculum_orale_DSM_24553__.RAST.CDS.2220 or Lachnoanaerobaculum_orale_DSM_24553__.RAST.CDS.1483 or Lachnoanaerobaculum_orale_DSM_24553__.RAST.CDS.1595

96. L-phenylalanine reversible transport via proton symport
   H+ [extracellular] + L-phenylalanine [extracellular] <=> H+ [cytoplasm] + L-phenylalanine [cytoplasm]

97. Phosphate Transport In/Out via Three Na+ Symporter
   3 Sodium [extracellular] + phosphate [extracellular] <=> 3 Sodium [cytoplasm] + phosphate [cytoplasm]
   Genes: Lachnoanaerobaculum_orale_DSM_24553__.RAST.CDS.2301

98. Pantothenate transport via ECF transporter
   ATP [cytoplasm] + H2O [cytoplasm] + (R)-Pantothenate [extracellular] => ADP [cytoplasm] + H+ [cytoplasm] + phosphate [cytoplasm] + (R)-Pantothenate [cytoplasm]

99. Putrescine-ABC transport, EC 3.6.3.31
   ATP [cytoplasm] + H2O [cytoplasm] + Putrescine [extracellular] => ADP [cytoplasm] + H+ [cytoplasm] + phosphate [cytoplasm] + Putrescine [cytoplasm]
   Genes: (Lachnoanaerobaculum_orale_DSM_24553__.RAST.CDS.1785 or Lachnoanaerobaculum_orale_DSM_24553__.RAST.CDS.1826) and unknown gene and (Lachnoanaerobaculum_orale_DSM_24553__.RAST.CDS.1786 or Lachnoanaerobaculum_orale_DSM_24553__.RAST.CDS.1827 or Lachnoanaerobaculum_orale_DSM_24553__.RAST.CDS.560) and Lachnoanaerobaculum_orale_DSM_24553__.RAST.CDS.1825 and Lachnoanaerobaculum_orale_DSM_24553__.RAST.CDS.1784 and unknown gene and (Lachnoanaerobaculum_orale_DSM_24553__.RAST.CDS.1824 or Lachnoanaerobaculum_orale_DSM_24553__.RAST.CDS.1783)

100. Ubiquinone-8 uptake via ABC transporter
   ATP [cytoplasm] + H2O [cytoplasm] + Ubiquinone-8 [extracellular] => ADP [cytoplasm] + H+ [cytoplasm] + phosphate [cytoplasm] + Ubiquinone-8 [cytoplasm]

101. riboflavin transport in via proton symport reversible
   H+ [extracellular] + Riboflavin [extracellular] <=> H+ [cytoplasm] + Riboflavin [cytoplasm]
   Genes: Lachnoanaerobaculum_orale_DSM_24553__.RAST.CDS.1208

102. salicin transport via PEP:Pyr PTS
   Phosphoenolpyruvate [cytoplasm] + Salicin [extracellular] => Pyruvate [cytoplasm] + Salicin 6-phosphate [cytoplasm]
   Genes: Lachnoanaerobaculum_orale_DSM_24553__.RAST.CDS.1902 and Lachnoanaerobaculum_orale_DSM_24553__.RAST.CDS.209 and Lachnoanaerobaculum_orale_DSM_24553__.RAST.CDS.1901 and Lachnoanaerobaculum_orale_DSM_24553__.RAST.CDS.209 and Lachnoanaerobaculum_orale_DSM_24553__.RAST.CDS.209

103. D sorbitol transport via PEPPyr PTS
   Phosphoenolpyruvate [cytoplasm] + D-glucitol [extracellular] => Pyruvate [cytoplasm] + D-Sorbitol 6-phosphate [cytoplasm]
   Genes: Lachnoanaerobaculum_orale_DSM_24553__.RAST.CDS.1901 and unknown genes and Lachnoanaerobaculum_orale_DSM_24553__.RAST.CDS.1902

104. L-serine reversible transport via proton symport
   H+ [extracellular] + L-serine [extracellular] <=> H+ [cytoplasm] + L-serine [cytoplasm]

105. Siroheme transport via ABC system
   ATP [cytoplasm] + H2O [cytoplasm] + Siroheme [extracellular] => ADP [cytoplasm] + H+ [cytoplasm] + phosphate [cytoplasm] + Siroheme [cytoplasm]

106. sulfate transport in via proton symport
   H+ [extracellular] + sulfate [extracellular] <=> H+ [cytoplasm] + sulfate [cytoplasm]
   Genes: Lachnoanaerobaculum_orale_DSM_24553__.RAST.CDS.2458

107. spermidine transport via ABC system, EC 3.6.3.31
   ATP [cytoplasm] + H2O [cytoplasm] + Spermidine [extracellular] => ADP [cytoplasm] + H+ [cytoplasm] + phosphate [cytoplasm] + Spermidine [cytoplasm]
   Genes: (Lachnoanaerobaculum_orale_DSM_24553__.RAST.CDS.1826 or Lachnoanaerobaculum_orale_DSM_24553__.RAST.CDS.1785) and unknown gene and Lachnoanaerobaculum_orale_DSM_24553__.RAST.CDS.1825 and (Lachnoanaerobaculum_orale_DSM_24553__.RAST.CDS.1827 or Lachnoanaerobaculum_orale_DSM_24553__.RAST.CDS.560 or Lachnoanaerobaculum_orale_DSM_24553__.RAST.CDS.1786) and Lachnoanaerobaculum_orale_DSM_24553__.RAST.CDS.1784 and unknown gene and (Lachnoanaerobaculum_orale_DSM_24553__.RAST.CDS.1783 or Lachnoanaerobaculum_orale_DSM_24553__.RAST.CDS.1824)

108. succinate transport via proton symport
   H+ [extracellular] + Succinate [extracellular] <=> H+ [cytoplasm] + Succinate [cytoplasm]

109. sucrose transport via PEP:Pyr PTS, EC 2.7.1.69
   Phosphoenolpyruvate [cytoplasm] + Sucrose [extracellular] => Pyruvate [cytoplasm] + Sucrose 6-phosphate [cytoplasm]
   Genes: Lachnoanaerobaculum_orale_DSM_24553__.RAST.CDS.1901 and Lachnoanaerobaculum_orale_DSM_24553__.RAST.CDS.1902 and Lachnoanaerobaculum_orale_DSM_24553__.RAST.CDS.76 and Lachnoanaerobaculum_orale_DSM_24553__.RAST.CDS.76

110. sulfoacetate transport via ABC system
   ATP [cytoplasm] + H2O [cytoplasm] + sulfoacetate [extracellular] => ADP [cytoplasm] + H+ [cytoplasm] + phosphate [cytoplasm] + sulfoacetate [cytoplasm]
   Genes: unknown genes and Lachnoanaerobaculum_orale_DSM_24553__.RAST.CDS.2390

111. taurine transport via ABC system, EC 3.6.3.36
   ATP [cytoplasm] + H2O [cytoplasm] + Taurine [extracellular] => ADP [cytoplasm] + H+ [cytoplasm] + phosphate [cytoplasm] + Taurine [cytoplasm]
   Genes: unknown genes and Lachnoanaerobaculum_orale_DSM_24553__.RAST.CDS.2390) or Lachnoanaerobaculum_orale_DSM_24553__.RAST.CDS.2388

112. Thymidine Transport in via Proton Symport Reversible
   H+ [extracellular] + Thymidine [extracellular] <=> H+ [cytoplasm] + Thymidine [cytoplasm]

113. thiamine transport via ABC system
   ATP [cytoplasm] + H2O [cytoplasm] + Thiamin [extracellular] => ADP [cytoplasm] + H+ [cytoplasm] + phosphate [cytoplasm] + Thiamin [cytoplasm]

114. trehalose transport via PEP:Pyr PTS, EC 2.7.1.69
   Phosphoenolpyruvate [cytoplasm] + Trehalose [extracellular] => Pyruvate [cytoplasm] + alpha,alpha-Trehalose 6-phosphate [cytoplasm]
   Genes: Lachnoanaerobaculum_orale_DSM_24553__.RAST.CDS.1902 and unknown gene and Lachnoanaerobaculum_orale_DSM_24553__.RAST.CDS.1901 and unknown gene

115. L-tyrosine reversible transport via proton symport
   H+ [extracellular] + L-tyrosine [extracellular] <=> H+ [cytoplasm] + L-tyrosine [cytoplasm]

116. Urea Transport via Facilitate Diffusion
   Urea [extracellular] <=> Urea [cytoplasm]
   Genes: Lachnoanaerobaculum_orale_DSM_24553__.RAST.CDS.288

117. L-valine transport via ABC system
   ATP [cytoplasm] + H2O [cytoplasm] + L-valine [extracellular] => ADP [cytoplasm] + H+ [cytoplasm] + phosphate [cytoplasm] + L-valine [cytoplasm]
   Genes: Lachnoanaerobaculum_orale_DSM_24553__.RAST.CDS.889 or Lachnoanaerobaculum_orale_DSM_24553__.RAST.CDS.885 or Lachnoanaerobaculum_orale_DSM_24553__.RAST.CDS.887 or Lachnoanaerobaculum_orale_DSM_24553__.RAST.CDS.888 or Lachnoanaerobaculum_orale_DSM_24553__.RAST.CDS.886

118. L-valine reversible transport via proton symport
   H+ [extracellular] + L-valine [extracellular] <=> H+ [cytoplasm] + L-valine [cytoplasm]
   Genes: Lachnoanaerobaculum_orale_DSM_24553__.RAST.CDS.1742 or Lachnoanaerobaculum_orale_DSM_24553__.RAST.CDS.551

119. xanthine transport in via proton symport
   H+ [extracellular] + Xanthine [extracellular] => H+ [cytoplasm] + Xanthine [cytoplasm]
   Genes: Lachnoanaerobaculum_orale_DSM_24553__.RAST.CDS.351 or Lachnoanaerobaculum_orale_DSM_24553__.RAST.CDS.1774

120. D-Xylose Reversible Transport
   aldehydo-D-xylose [extracellular] <=> aldehydo-D-xylose [cytoplasm]
   Genes: Lachnoanaerobaculum_orale_DSM_24553__.RAST.CDS.113

121. zinc transport via ABC system, EC 3.6.3.5
   ATP [cytoplasm] + H2O [cytoplasm] + Zinc [extracellular] => ADP [cytoplasm] + H+ [cytoplasm] + phosphate [cytoplasm] + Zinc [cytoplasm]
   Genes: Lachnoanaerobaculum_orale_DSM_24553__.RAST.CDS.429 and Lachnoanaerobaculum_orale_DSM_24553__.RAST.CDS.430 and Lachnoanaerobaculum_orale_DSM_24553__.RAST.CDS.428

122. Major Facilitator (Mfs) Tcdb:2.A.18.6.3
   L-glutamate [extracellular] + Sodium [extracellular] => L-glutamate [cytoplasm] + Sodium [cytoplasm]
   Genes: Lachnoanaerobaculum_orale_DSM_24553__.RAST.CDS.1612 or Lachnoanaerobaculum_orale_DSM_24553__.RAST.CDS.541

123. Y+Lat2 Utilized Transport
   L-arginine [extracellular] + Ornithine [cytoplasm] <=> L-arginine [cytoplasm] + Ornithine [extracellular]
   Genes: Lachnoanaerobaculum_orale_DSM_24553__.RAST.CDS.534

124. Major Facilitator(MFS) TCDB:2.A.1.14.6
   Chloride [extracellular] <=> Chloride [cytoplasm]

125. Copper transport via ABC system, EC 3.6.3.4
   ATP [cytoplasm] + Cu2+ [extracellular] + H2O [cytoplasm] => ADP [cytoplasm] + Cu2+ [cytoplasm] + H+ [cytoplasm] + phosphate [cytoplasm]
   Genes: Lachnoanaerobaculum_orale_DSM_24553__.RAST.CDS.2220 or Lachnoanaerobaculum_orale_DSM_24553__.RAST.CDS.1483 or Lachnoanaerobaculum_orale_DSM_24553__.RAST.CDS.1595 or Lachnoanaerobaculum_orale_DSM_24553__.RAST.CDS.1963 or Lachnoanaerobaculum_orale_DSM_24553__.RAST.CDS.2173

126. Copper export via ATPase, EC 3.6.3, 3.6.3.4
   ATP [cytoplasm] + Cu2+ [cytoplasm] + H2O [cytoplasm] => ADP [cytoplasm] + Cu2+ [extracellular] + H+ [cytoplasm] + phosphate [cytoplasm]
   Genes: Lachnoanaerobaculum_orale_DSM_24553__.RAST.CDS.2173 or Lachnoanaerobaculum_orale_DSM_24553__.RAST.CDS.1963 or Lachnoanaerobaculum_orale_DSM_24553__.RAST.CDS.2220 or Lachnoanaerobaculum_orale_DSM_24553__.RAST.CDS.1595 or Lachnoanaerobaculum_orale_DSM_24553__.RAST.CDS.1483

127. potassium transport via uniport reversible (facilitated diffusion)
   potassium [extracellular] <=> potassium [cytoplasm]

128. potassium proton antiporter irreversible
   H+ [extracellular] + potassium [cytoplasm] => H+ [cytoplasm] + potassium [extracellular]
   Genes: Lachnoanaerobaculum_orale_DSM_24553__.RAST.CDS.934 or Lachnoanaerobaculum_orale_DSM_24553__.RAST.CDS.169 or Lachnoanaerobaculum_orale_DSM_24553__.RAST.CDS.935 or Lachnoanaerobaculum_orale_DSM_24553__.RAST.CDS.168

129. D-ribose transport out via ABC system
   ATP [cytoplasm] + H2O [cytoplasm] + D-ribose [cytoplasm] => ADP [cytoplasm] + H+ [cytoplasm] + phosphate [cytoplasm] + D-ribose [extracellular]
   Genes: unknown gene and Lachnoanaerobaculum_orale_DSM_24553__.RAST.CDS.328 and (Lachnoanaerobaculum_orale_DSM_24553__.RAST.CDS.244 or Lachnoanaerobaculum_orale_DSM_24553__.RAST.CDS.329 or Lachnoanaerobaculum_orale_DSM_24553__.RAST.CDS.2379 or Lachnoanaerobaculum_orale_DSM_24553__.RAST.CDS.118) and (Lachnoanaerobaculum_orale_DSM_24553__.RAST.CDS.245 or Lachnoanaerobaculum_orale_DSM_24553__.RAST.CDS.2380 or Lachnoanaerobaculum_orale_DSM_24553__.RAST.CDS.1063 or Lachnoanaerobaculum_orale_DSM_24553__.RAST.CDS.330)

130. D-ribose transport via ABC system, EC 3.6.3.17
   ATP [cytoplasm] + H2O [cytoplasm] + D-ribose [extracellular] => ADP [cytoplasm] + H+ [cytoplasm] + phosphate [cytoplasm] + D-ribose [cytoplasm]
   Genes: unknown gene and Lachnoanaerobaculum_orale_DSM_24553__.RAST.CDS.328 and (Lachnoanaerobaculum_orale_DSM_24553__.RAST.CDS.118 or Lachnoanaerobaculum_orale_DSM_24553__.RAST.CDS.2379 or Lachnoanaerobaculum_orale_DSM_24553__.RAST.CDS.329 or Lachnoanaerobaculum_orale_DSM_24553__.RAST.CDS.244) and (Lachnoanaerobaculum_orale_DSM_24553__.RAST.CDS.2380 or Lachnoanaerobaculum_orale_DSM_24553__.RAST.CDS.245 or Lachnoanaerobaculum_orale_DSM_24553__.RAST.CDS.330 or Lachnoanaerobaculum_orale_DSM_24553__.RAST.CDS.1063)

Subsystem: Transport, extracellular